Vitamin B6 metabolism in Prevotella histicola F0411
Subsystem of AGORA2 Prevotella histicola F0411, a genome-scale metabolic model of Prevotella histicola F0411, version 2.01. It holds 11 reactions and 8 genes.
Reactions are grouped by the subsystem they have in other AGORA2 strains.

reaction | equation | compartment | EC | gene rule | PMID
Erythrose 4-phosphate dehydrogenase | D-Erythrose 4-phosphate + H2O + NAD+ ⇌ 4-Phospho-D-erythronate + 2 H+ + NADH | cytoplasm | 1.2.1.72 | HMPREF9138_RS03590 | -
Pyridoxine biosynthesis glutamine amidotransferase | Glyceraldehyde 3-phosphate + L-glutamine + D-ribulose 5-phosphate(2-) → L-glutamate + 3 H2O + H+ + phosphate + Pyridoxal 5-phosphate | cytoplasm | 2.4.2.- | HMPREF9138_RS11225 or HMPREF9138_RS11230 | -
O-Phospho-4-hydroxy-L-threonine:2-oxoglutarate aminotransferase | L-glutamate + 2-Oxo-3-hydroxy-4-phosphobutanoate ⇌ 2-Oxoglutarate + O-Phospho-4-hydroxy-L-threonine | cytoplasm | 2.6.1.52 | HMPREF9138_RS02325 | -
4-Hydroxy-L-threonine synthase | H2O + O-Phospho-4-hydroxy-L-threonine → 4-Hydroxy-L-threonine + phosphate | cytoplasm | 4.2.3.1 | HMPREF9138_RS03210 | -
NAD-dependent threonine 4-phosphate dehydrogenase | NAD+ + O-Phospho-4-hydroxy-L-threonine ⇌ 2-Amino-3-oxo-4-phosphonooxybutyrate + H+ + NADH | cytoplasm | 1.1.1.262 | HMPREF9138_RS04060 | -
Pyridoxamine Kinase | ATP + Pyridoxamine → ADP + H+ + Pyridoxamine 5-phosphate | cytoplasm | 2.7.1.35 | HMPREF9138_RS10965 | -
Pyridoxamine 5-Phosphate Oxidase | H2O + O2 + Pyridoxamine 5-phosphate → Hydrogen peroxide + Ammonium + Pyridoxal 5-phosphate | cytoplasm | 1.4.3.5 | HMPREF9138_RS08940 | -
Pyridoxal Kinase | ATP + Pyridoxal → ADP + H+ + Pyridoxal 5-phosphate | cytoplasm | 2.7.1.35 | HMPREF9138_RS10965 | -
Pyridoxine Kinase | ATP + Pyridoxine → ADP + H+ + Pyridoxine 5-phosphate | cytoplasm | 2.7.1.35 | HMPREF9138_RS10965 | -
Pyridoxine 5-Phosphate Oxidase | O2 + Pyridoxine 5-phosphate → Hydrogen peroxide + Pyridoxal 5-phosphate | cytoplasm | 1.4.3.5 | HMPREF9138_RS08940 | -
pyridoxine 5-phosphate oxidase (anaerboic | NAD+ + Pyridoxine 5-phosphate → H+ + NADH + Pyridoxal 5-phosphate | cytoplasm | 1.4.3.5 | - | -